Organism: Nitrospira moscoviensis. Proteins placed by automatic annotation (unreviewed entries).

Sub-pathway: 5-aminolevulinate from L-glutamyl-tRNA(Glu)
Step 1 of 2: glutamyl-tRNA reductase (EC 1.2.1.70). Genes: hemA (NITMOv2_1772, A0A0K2GC53)
  (S)-4-amino-5-oxopentanoate + tRNA(Glu) + NADP(+) = L-glutamyl-tRNA(Glu) + NADPH + H(+) [RHEA:12344]
Step 2 of 2: glutamate-1-semialdehyde 2,1-aminomutase (EC 5.4.3.8). Genes: hemL (NITMOv2_4611, A0A0K2GJ57)
  (S)-4-amino-5-oxopentanoate = 5-aminolevulinate [RHEA:14265]

Sub-pathway: coproporphyrinogen-III from 5-aminolevulinate
Step 1 of 4: porphobilinogen synthase (EC 4.2.1.24). Genes: hemB (NITMOv2_1776, A0A0K2GB49)
  2 5-aminolevulinate = porphobilinogen + 2 H2O + H(+) [RHEA:24064]
Step 4 of 4: uroporphyrinogen decarboxylase (EC 4.1.1.37). Genes: hemE (NITMOv2_1105, A0A0K2G989)
  uroporphyrinogen III + 4 H(+) = coproporphyrinogen III + 4 CO2 [RHEA:19865]

Pathway: protoporphyrin-IX biosynthesis (porphyrin-containing compound metabolism) in Nitrospira moscoviensis.
